# Sulfur relay system - Chryseobacterium gallinarum
KEGG pathway cgn04122
Organism: Chryseobacterium gallinarum (Prokaryotes > Bacteria > Bacteroidota > Chryseobacterium)
Genes are placed on KEGG's reference pathway by orthology. The organism may not use every step.
Class: Genetic Information Processing > Folding, sorting and degradation

Ubiquitin and ubiquitin-like proteins (Ubls) are signalling messengers that control many cellular functions, such as cell proliferation, apoptosis, and DNA repair. It is suggested that Ub-protein modification evolved from prokaryotic sulfurtransfer systems. Molybdenum cofactor (Moco) and thiamin are sulfur-containing cofactors whose biosynthesis includes a key sulfur transfer step that uses unique sulfur carrier proteins, MoaD and ThiS. Ubiquitin, MoaD, and ThiS are all structurally related proteins whose C-termini are activated through adenylation by homologous E1-like enzymes. s2T biosynthesis may share similar chemistry with Moco and thiamin synthesis. In Saccharomyces cerevisiae, Urm1 and Uba4 function as part of a ubl protein conjugation system, though they have sequence homology to bacterial sulfur-transfer enzymes and the ability to function in sulfur transfer.

## Interactions and regulation (reference wiring, genes placed by orthology)
* OK18_13290 [iscS] activates OK18_08195 [TST].
* OK18_16355 [moaD] binds OK18_06460 [moeB]/OK18_16390 [moeZR].
* OK18_16355 [moaD] activates OK18_16360 [MOCS2B].
* OK18_13290 [iscS] activates OK18_06460 [moeB]/OK18_16390 [moeZR].

## Genes
* OK18_13290: cysteine desulfurase [K04487; EC 2.8.1.7]
* OK18_08195: sulfurtransferase [K01011; EC 2.8.1.1, 2.8.1.2]
* OK18_07810: thiouridylase [K00566; EC 2.8.1.13]
* OK18_16360: molybdenum cofactor biosynthesis protein MoaE [K03635; EC 2.8.1.12]
* OK18_16410: molybdenum cofactor biosynthesis protein MoaA [K03639; EC 4.1.99.22]
* OK18_16355: molybdopterin converting factor [K03636]
* OK18_06460: thiamine biosynthesis protein ThiF [K21029; EC 2.7.7.80]
* OK18_16390: thiamine biosynthesis protein [K21147; EC 2.7.7.80, 2.7.7.-, 2.8.1.11, 2.8.1.-]
* OK18_16400: molybdenum cofactor biosynthesis protein MoaC [K03637; EC 4.6.1.17]
* OK18_06490: thiamine biosynthesis protein ThiS [K03154]
